AGORA2 Tannerella forsythia ATCC 43037: Peptide metabolism
Organism: Tannerella forsythia ATCC 43037
18 reactions and 3 genes.

- L-alanyl-L-aspartate + H2O ⇌ L-alanine + L-aspartate in the cytosol. Hydrolysis of L-alanyl-L-aspartate (EC 3.4.11.23), encoded by g.26084.CDS.1606 or (g.26084.CDS.2256 or g.26084.CDS.461).
- L-alanyl-L-glutamine + H2O ⇌ L-alanine + L-glutamine in the cytosol. Hydrolysis of L-alanyl-L-glutamine (EC 3.4.11.23), encoded by g.26084.CDS.1606 or (g.26084.CDS.2256 or g.26084.CDS.461).
- L-alanyl-L-glutamate + H2O ⇌ L-alanine + L-glutamate in the cytosol. Hydrolysis of L-alanyl-L-glutamate (EC 3.4.11.23), encoded by g.26084.CDS.1606 or (g.26084.CDS.461 or g.26084.CDS.2256).
- L-alanylglycine + H2O ⇌ L-alanine + Glycine in the cytosol. Hydrolysis of L-alanylglycine (EC 3.4.11.23), encoded by g.26084.CDS.1606 or (g.26084.CDS.461 or g.26084.CDS.2256).
- L-alanyl-L-histidine + H2O ⇌ L-alanine + L-histidine in the cytosol. Hydrolysis of L-alanyl-L-histidine (EC 3.4.11.23), encoded by g.26084.CDS.1606 or (g.26084.CDS.461 or g.26084.CDS.2256).
- L-alanyl-L-leucine + H2O ⇌ L-alanine + L-leucine in the cytosol. Hydrolysis of L-alanyl-L-leucine (EC 3.4.11.23), encoded by g.26084.CDS.1606 or (g.26084.CDS.2256 or g.26084.CDS.461).
- L-alanyl-L-threonine + H2O ⇌ L-alanine + L-threonine in the cytosol. Hydrolysis of L-alanyl-L-threonine (EC 3.4.11.23), encoded by g.26084.CDS.1606 or (g.26084.CDS.461 or g.26084.CDS.2256).
- H2O + L-methionyl-L-alanine ⇌ L-alanine + L-methionine in the cytosol. Hydrolysis of L-methionyl-L-alanine (EC 3.4.11.23), encoded by g.26084.CDS.1606 or (g.26084.CDS.461 or g.26084.CDS.2256).
- Glycyl-L-methionine + H2O ⇌ Glycine + L-methionine in the cytosol. Hydrolysis of Glycyl-L-methionine (EC 3.4.11.23), encoded by g.26084.CDS.1606 or (g.26084.CDS.461 or g.26084.CDS.2256).
- Glycyl-L-asparagine + H2O ⇌ L-asparagine + Glycine in the cytosol. Hydrolysis of Glycyl-L-asparagine (EC 3.4.11.23), encoded by g.26084.CDS.1606 or (g.26084.CDS.2256 or g.26084.CDS.461).
- Glycyl-L-aspartate + H2O ⇌ L-aspartate + Glycine in the cytosol. Hydrolysis of Glycyl-L-aspartate (EC 3.4.11.23), encoded by g.26084.CDS.1606 or (g.26084.CDS.461 or g.26084.CDS.2256).
- Glycyl-L-glutamine + H2O ⇌ L-glutamine + Glycine in the cytosol. Hydrolysis of Glycyl-L-glutamine (EC 3.4.11.23), encoded by g.26084.CDS.1606 or (g.26084.CDS.2256 or g.26084.CDS.461).
- Glycyl-L-glutamate + H2O ⇌ L-glutamate + Glycine in the cytosol. Hydrolysis of Glycyl-L-glutamate (EC 3.4.11.23), encoded by g.26084.CDS.1606 or (g.26084.CDS.461 or g.26084.CDS.2256).
- Glycylleucine + H2O ⇌ Glycine + L-leucine in the cytosol. Hydrolysis of Glycylleucine (EC 3.4.11.2), encoded by g.26084.CDS.1606 or (g.26084.CDS.461 or g.26084.CDS.2256).
- Glycylphenylalanine + H2O ⇌ Glycine + L-phenylalanine in the cytosol. Hydrolysis of Glycylphenylalanine (EC 3.4.11.2), encoded by g.26084.CDS.1606 or (g.26084.CDS.461 or g.26084.CDS.2256).
- Glycylproline + H2O ⇌ Glycine + L-proline in the cytosol. Hydrolysis of Prolylglycine (EC 3.4.13.18), encoded by g.26084.CDS.1606 or (g.26084.CDS.461 or g.26084.CDS.2256).
- Glycyl-L-tyrosine + H2O ⇌ Glycine + L-tyrosine in the cytosol. Hydrolysis of Glycyl-L-tyrosine (EC 3.4.11.23), encoded by g.26084.CDS.1606 or (g.26084.CDS.2256 or g.26084.CDS.461).
- Gly-Cys + H2O → L-cysteine + Glycine in the cytosol. Gly-Cys aminopeptidase, encoded by g.26084.CDS.1606 or (g.26084.CDS.2256 or g.26084.CDS.461).